Pathway: Other glycan degradation - Dalotia coriaria (greenhouse rove beetle)
KEGG pathway dcor00511
Organism: Dalotia coriaria (greenhouse rove beetle) (Eukaryotes > Animals > Insects > Coleoptera)
Projected from a reference pathway through KEGG orthologs, so not all of it need apply to this organism.
Only part of this genome's gene assignments is listed here.
Class: Metabolism > Glycan biosynthesis and metabolism

Genes
  LManII (135793374): lysosomal alpha-mannosidase [K12311; EC 3.2.1.24]
